(S)-allantoin degradation in Pseudomonas bijieensis

Class: Nitrogen metabolism. Proteins placed by automatic annotation (unreviewed entries).

Sub-pathway: (S)-ureidoglycolate from allantoate (aminidohydrolase route)
Step 1 of 1: allantoicase (EC 3.5.3.4). Genes: alc (GN234_26130, A0A6N1CL69)
  allantoate + H2O = (S)-ureidoglycolate + urea [RHEA:11016]

Not placed at a step:
Member: ureidoglycolate lyase (EC 4.3.2.3). Genes: allA (GN234_26125, A0A6N1CZG6)
  (S)-ureidoglycolate = urea + glyoxylate [RHEA:11304]
